Reactions with no subsystem in Tannerella serpentiformis
Subsystem of 712710.42 (emmamglass/ProbioticsAndWomensHealth), a genome-scale metabolic model of Tannerella serpentiformis. It holds 89 reactions and 80 genes.
Identifiers like lagg:B0E33_10030 are KEGG genes, often of other species, which seem to stand in for this genome's matching genes.

reaction | equation | compartment | EC | gene rule | PMID
Monocarboxylic acid amide amidohydrolase | Monocarboxylic acid amide + H2O <-> Carboxylic acid + NH3 | cytosol | 3.5.1.4 | lagg:B0E33_10030 | -
ATP:adenylylsulfate 3'-phosphotransferase | Adenylylselenate + ATP <-> 3'-Phosphoadenylylselenate + ADP + H+ | cytosol | 2.7.1.25 | cdq:BOQ54_18705 or aol:S58_11700 or alus:STSP2_00020 or nmv:NITMOv2_0338 or sno:Snov_3279 or rpa:RPA0753 | -
(S)-2-Aceto-2-hydroxybutanoate pyruvate-lyase (carboxylating) | 2-Oxobutyrate + 2-Hydroxyethyl-ThPP <-> 2-Aceto-2-hydroxybutanoate + TPP | cytosol | 2.2.1.6 | toh:BCB71_00495 or toh:BCB71_00500 | -
(S)-2-Acetolactate pyruvate-lyase (carboxylating) | 2-Hydroxyethyl-ThPP + Pyruvate <-> TPP + (2S)-2-hydroxy-2-methyl-3-oxobutanoate | cytosol | 2.2.1.6 | toh:BCB71_00495 or toh:BCB71_00500 | -
2-Acetolactate pyruvate-lyase (carboxylating) | Pyruvate + 2-Hydroxyethyl-ThPP <-> TPP + ALCTT | cytosol | 2.2.1.6 | toh:BCB71_00495 or toh:BCB71_00500 | -
tRNA-guanine:queuine tRNA-ribosyltransferase | Base Q + tRNA guanine <-> tRNA queuine + Guanine | cytosol | 2.4.2.29 | tfo:BFO_2274 or psf:PSE_3210 | -
Udp-N-Acetyl-D-Galactosamine:D-Glucuronyl-N-Acetyl-1,3-Beta-D-Galactosaminylproteoglycan Beta-1,4-N-Acetylgalactosaminyltransferase | D-Glucuronyl-N-acetyl-1,3-beta-D-galactosaminylproteoglycan + UDP-N-acetyl-D-galactosamine <-> N-Acetyl-beta-D-galactosaminyl-1,4-beta-D-glucuronyl-N-acetyl-1,3- beta-D-galactosaminylproteoglycan + UDP | cytosol | 2.4.1.175 | this:HZT40_01845 | -
O3-Acetyl-L-serine acetate-lyase (adding hydrogen sulfide) | H2S2O3 + O-Acetyl-L-serine + trdrd <-> Acetate + Sulfite + trdox + H+ + L-Cysteine | cytosol | 2.5.1.47, 2.5.1.49 | toh:BCB71_05495 or toh:BCB71_04040 or toh:BCB71_03590 or pfla:Pflav_073950 or toh:BCB71_06760 | -
acetate:[acyl-carrier-protein] ligase (AMP-forming) | ATP + Acetate + ACP <-> PPi + AMP + H+ + Acetyl-ACP | cytosol | 6.2.1.35 | - | -
Hydrogen Sulfide Nadp Oxidoreductase | 3 H2O + NADP + H2S <-> NADPH + 5 H+ + Sulfite | cytosol | - | rpc:RPC_0660 or psee:FRP1_04770 | -
Protein biosynthesis | 0.5 L-Alanine + 0.25 L-Arginine + 0.5 L-Asparagine + 0.5 L-Aspartate + 0.05 L-Cysteine + 0.25 L-Glutamine + 0.5 L-Glutamate + 0.5 Glycine + 0.05 L-Histidine + 0.5 L-Isoleucine + 0.5 L-Leucine + 0.5 L-Lysine + 0.25 L-Methionine + 0.5 L-Phenylalanine + 0.25 L-Proline + 0.5 L-Serine + 0.5 L-Threonine + 0.05 L-Tryptophan + 0.25 L-Tyrosine + 0.5 L-Valine + H2O + 20 ATP -> Protein biosynthesis + 20 ADP + 20 Phosphate | cytosol | - | - | -
Biomass Reaction | 0.4 Protein biosynthesis + 0.15 RNA transcription + 0.05 DNA replication + 0.05 Lipid + 0.2 Cell Wall polymer + 0.2 Cofactor Pool + 20 H2O + 20 ATP -> Biomass + 20 ADP + 20 Phosphate | cytosol | - | - | -
NADH:(quinone-acceptor) oxidoreductase | Vitamin K + NADH + H+ <-> Reduced Vitamin K + NAD | cytosol | 1.6.5.2 | cvi:CV_0290 or bcz:BCE33L3128 | -
3'(2'),5'-BISPHOSPHATE-NUCLEOTIDASE-RXN | H2O + Adenosine 3-5-bisphosphate -> Phosphate + AMP | cytosol | 3.1.3.7 | kst:KSMBR1_2007 or dat:HRM2_10850 or toh:BCB71_06705 | -
2-oxoglutarate synthase | Succinyl-CoA + CO2 + H+ + Reducedferredoxin <-> CoA + 2-Oxoglutarate + Oxidizedferredoxin | cytosol | 1.2.7.3 | toh:BCB71_02275 or toh:BCB71_08370 or toh:BCB71_02270 or toh:BCB71_02280 or toh:BCB71_12360 or toh:BCB71_08365 | -
Alpha-Amylase, Amy3, Putative / 1,4-Alpha-D-Glucan Glucanohydrolase, Putative | Starch <-> Dextrin | cytosol | 3.2.1.1 | toh:BCB71_04815 | -
N-Acetylmuramoyl-Ala amidohydrolase | N-Acetylmuramoyl-Ala + H2O <-> N-Acetyl-D-muramoate + L-Alanine | cytosol | 3.5.1.28 | strs:SSAL8618_05020 or non:NOS3756_29020 or ocb:CV093_18635 or toh:BCB71_02575 or vac:E4Z98_09110 or aso:SFBmNL_00249 or asm:MOUSESFB_0218 or aap:NT05HA_0610 or top:TOPB45_0428 or cth:Cthe_0605 or ssr:SALIVB_1124 | -
Atp:L-Selenomethione S-Adenosyltransferase | Selenomethionine + H2O + ATP <-> Se-Adenosylselenomethionine + Phosphate + PPi + H+ | cytosol | 2.5.1.6 | toh:BCB71_11445 | -
Fructokinase | ATP + D-Fructose <-> ADP + H+ + D-fructose-6-phosphate | cytosol | 2.7.1.1, 2.7.1.4 | toh:BCB71_11455 or toh:BCB71_00350 or bme:BMEI1779 | -
4-(phosphonooxy)threonine:NAD oxidoreductase | NAD + 4-(Phosphonooxy)-threonine -> NADH + CO2 + 3-Amino-2-oxopropyl phosphate | cytosol | 1.1.1.262 | toh:BCB71_06450 | -
1.3.1.10-RXN | Acyl-[acyl-carrier protein] + NADP <-> trans-2,3-Dehydroacyl-[acyl-carrier protein] + NADPH + H+ | cytosol | 1.3.1.10, 1.3.1.104, 1.3.1.39 | toh:BCB71_09560 | -
Pled | 2 GTP <-> 2 PPi + 2 H+ + cdiGMP | cytosol | 2.7.7.65 | dti:Desti_0042 or pseg:D3H65_12040 or ddf:DEFDS_0225 or jag:GJA_1483 or des:DSOUD_1479 | -
Phosphodiesterase (Misleading) | cdiGMP + H2O <-> 5'-Phosphoguanylyl(3'->5')guanosine + H+ | cytosol | 3.1.4.52 | vcl:VCLMA_A1440 | -
ATP:N-acetyl-D-glucosamine 1-phosphotransferase | ATP + N-Acetyl-beta-D-glucosamine <-> 2-acetamido-2-deoxy-1-O-phosphonato-alpha-D-glucopyranose + ADP + H+ | cytosol | 2.7.1.162 | daa:AKL17_4499 | -
Purine-Nucleoside:Phosphate Ribosyltransferase | Purine + Ribose 1-phosphate -> Nebularine + Phosphate | cytosol | 2.4.2.1 | toh:BCB71_02190 | -
2-dehydro-L-idonate:NADP+ 5-oxidoreductase | 2-Dehydro-D-galactonate + NADP <-> 2,5-diketo-D-gluconate + NADPH + H+ | cytosol | 1.1.1.274 | toh:BCB71_00235 | -
R05617_c | 14 Farnesylfarnesylgeraniol + 37 1-4-Dihydroxy-2-naphthoate <-> 27 CO2 + 14 PPi + 135 H+ + 47 2dmmq7 | cytosol | - | toh:BCB71_03300 | -
dTDPglucose 4-epimerase | dTDPglucose <-> dTDP-galactose | cytosol | 5.1.3.2 | toh:BCB71_02465 or toh:BCB71_11030 | -
Cytochrome C Oxidase | O2 + 4 H+ + 4 Cytochrome c2+ <-> 2 H2O + 4 Cytochrome c3+ | cytosol | 1.7.2.1, 1.9.3.1 | hhy:Halhy_4875 | -
Udp Glucose Nad 6 Oxidoreductase | H2O + NAD + UDP-glucose -> NADH + 4 H+ + UDPglucuronate | cytosol | - | toh:BCB71_02205 | -
Alpha-D-Glucuronate:N-Acetyl-Beta-D-Galactosaminyl-(1->4)-Beta-D-Glucuronosyl-Proteoglycan 3-Beta-Glucuronosyltransferase | N-Acetyl-beta-D-galactosaminyl-(1->4)-beta-D- glucuronosylproteoglycan + UDPglucuronate <-> beta-D-Glucuronosyl-(1->3)-N-acetyl-beta-D-galactosaminyl-(1->4)- beta-D-glucuronosylproteoglycan + UDP | cytosol | 2.4.1.226 | this:HZT40_01845 | -
CTP:tRNA cytidylyltransferase | tRNA with a 3' cytidine + CTP <-> tRNA with a 3' CC + PPi + H+ | cytosol | 2.7.7.72 | gfo:GFO_2283 | -
ATP:tRNA adenylyltransferase | tRNA with a 3' CC + ATP <-> tRNA with a 3' CCA end + PPi + H+ | cytosol | 2.7.7.72 | gfo:GFO_2283 | -
Glucose 6-Phosphate Dehydrogenase (G6P-A) | NADP + 6-O-phosphonato-alpha-D-glucopyranose <-> NADPH + H+ + 6-phospho-D-glucono-1-5-lactone | cytosol | 1.1.1.49 | toh:BCB71_08645 | -
B-Galactosidase | Galactose + D-Glucose -> LACT + H2O | cytosol | 3.2.1.108, 3.2.1.23 | pfus:ADJ77_01075 or alus:STSP2_02529 or lrs:PX52LOC_03356 or jag:GJA_582 or pmz:HMPREF0659_A6062 | -
[enzyme]-S-sulfanylcysteine:tRNA-uridine sulfurtransferase(ATP-hydrolysing) | tRNA uridine + C15812 + ATP <-> tRNA containing s2U + C15811 + PPi + AMP | cytosol | 2.8.1.4 | toh:BCB71_11365 | -
Dihydrolipoamide Dehydrogenase | Dihydrolipoamide + NAD <-> Lipoamide + NADH + H+ | cytosol | 1.8.1.4 | toh:BCB71_05490 | -
3-Methyl-2-Oxobutanoate:Lipoamide Oxidoreductase(Decarboxylating And Acceptor-2-Methylpropanoylating) | H+ + 3-Methyl-2-oxobutanoate + Lipoamide -> S-(2-Methylpropionyl)-dihydrolipoamide + CO2 | cytosol | 1.2.4.4 | sta:STHERM_c19760 | -
2-oxoisovalerate dehydrogenase, putative / 3-methyl-2-oxobutanoate dehydrogenase, putative / branched-chain alpha-keto acid dehydrogenase E1 alpha subunit, putative | 2-Oxo-3-methylvalerate + H+ + Lipoamide <-> S-(2-Methylbutanoyl)-dihydrolipoamide + CO2 | cytosol | 1.2.4.4 | sta:STHERM_c19760 | -
N-acyl-L-homoserine-lactone lactonohydrolase | N-Acyl-L-homoserine lactone + H2O <-> N-Acyl-L-homoserine + H+ | cytosol | 3.1.1.81 | lic:LIC_10092 | -
Protein N6 Octanoyl Lysine Sulfur Sulfurtransferase | 2 S + S-Adenosyl-L-methionine + Protein N6-(octanoyl)lysine <-> Protein N6-(lipoyl)lysine + L-Methionine + H+ + 5'-Deoxyadenosine | cytosol | - | toh:BCB71_01425 | -
4-amino-4-deoxy-alpha-L-arabinopyranosyl ditrans,octacis-undecaprenyl phosphate:KDO2-lipid A 4-amino-4-deoxy-alpha-L-arabinopyranosyltransferase | Undecaprenyl phosphate alpha-L-Ara4N + kdo2-lipid a <-> alpha-Kdo-(2->4)-alpha-Kdo-(2->6)-[4-P-L-Ara4N]-lipid A + (2Z,6Z,10Z,14Z,18Z,22Z,26Z,30Z,34E,38E)-3,7,11,15,19,23,27,31,35,39,43-undecamethyltetratetraconta-2,6,10,14,18,22,26,30,34,38,42-undecaen-1-yl phosphate | cytosol | 2.4.2.43 | dat:HRM2_18310 | -
UDP-glucose:ditrans,octacis-undecaprenyl-phosphate glucose phosphotransferase | (2Z,6Z,10Z,14Z,18Z,22Z,26Z,30Z,34E,38E)-3,7,11,15,19,23,27,31,35,39,43-undecamethyltetratetraconta-2,6,10,14,18,22,26,30,34,38,42-undecaen-1-yl phosphate + UDP-glucose <-> alpha-D-Glucopyranosyl-diphospho-ditrans,octacis-undecaprenol + UMP | cytosol | 2.7.8.31 | psuw:WQ53_08570 or bfs:BF9343_2695 | -
Undecaprenyl Phosphate-Alpha-L-Ara4N Transferase | Lipid IV(A) + Undecaprenyl phosphate alpha-L-Ara4N <-> Lipid IIA + (2Z,6Z,10Z,14Z,18Z,22Z,26Z,30Z,34E,38E)-3,7,11,15,19,23,27,31,35,39,43-undecamethyltetratetraconta-2,6,10,14,18,22,26,30,34,38,42-undecaen-1-yl phosphate | cytosol | 2.4.2.43 | dat:HRM2_18310 | -
Undecaprenyl Phosphate-Alpha-L-Ara4N Transferase | kdo2-lipid iva + Undecaprenyl phosphate alpha-L-Ara4N <-> 4'-alpha-L-Ara4N-alpha-KDO-(2->4)-alpha-KDO-(2->6)-lipid IVA + (2Z,6Z,10Z,14Z,18Z,22Z,26Z,30Z,34E,38E)-3,7,11,15,19,23,27,31,35,39,43-undecamethyltetratetraconta-2,6,10,14,18,22,26,30,34,38,42-undecaen-1-yl phosphate | cytosol | 2.4.2.43 | dat:HRM2_18310 | -
Se-Adenosylselenohomocysteine hydrolase | Se-Adenosylselenohomocysteine + H2O <-> Selenohomocysteine + Adenosine | cytosol | 3.3.1.1 | toh:BCB71_10280 | -
alcohol dehydrogenase [NAD(P)+] | NADP + Fenchyl alcohol <-> Geranial + NADPH + H+ | cytosol | 1.1.1.71 | - | -
Aldehyde Dehydrogenase [Nad(P)+] | H2O + NAD + 2 H+ + Geranial <-> NADH + Decanoate | cytosol | 1.2.1.5 | - | -
protoporphyrinogen oxidase (anaerobic) | 3 Fumarate + ProtoporphyrinogenIX <-> 3 Succinate + Protoporphyrin | cytosol | 1.3.3.4 | - | -
protoporphyrinogen oxidase anaerobic | ProtoporphyrinogenIX <-> 6 H+ + Protoporphyrin | cytosol | - | - | -
Protoporphyrinogen oxidase | 3 O2 + 6 H+ + ProtoporphyrinogenIX <-> 6 H2O + Protoporphyrin | cytosol | 1.3.3.4 | - | -
Cofactor Pool | 0.005 Mn2+ + 0.005 Na+ + 0.005 K+ + 0.005 BIOT + 0.005 PAN + 0.005 Pyridoxol + 0.005 Folate + 0.005 Nicotinamide + 0.005 ABEE + 0.005 Riboflavin + 0.005 Thiamin + 0.005 Co2+ + 0.005 Mg + 0.005 Ca2+ + 0.005 Fe2+ + 0.005 Cl- + 0.005 Acetyl-CoA + 0.0005 CoA + 0.0005 FAD + 0.005 NAD + 0.005 NADH + 0.005 NADP + 0.005 NADPH + 0.005 ATP + 0.005 ADP + 0.5 Phosphate + 0.005 PPi + 0.005 GTP + 0.005 GDP -> Cofactor Pool | cytosol | - | - | -
palmitoyl-UDP-glucosyltransferase (monoglucosyl) | 1,2-Diacyl-sn-glycerol dihexadecanoyl + UDP-glucose <-> UDP + Monoglucosyl-1,2 dipalmitoylglycerol | cytosol | - | - | -
Lipid composition | 0.005 Phosphatidylglycerophosphate ditetradecanoyl + 0.005 Phosphatidylglycerophosphate dihexadecanoyl + 0.005 Phosphatidylglycerol dioctadecanoyl + 0.005 Diglucosyl-1,2 dipalmitoylglycerol + 0.005 Diglucosyl-1,2 dimyristoylglycerol + 0.005 Monoglucosyl-1,2 dipalmitoylglycerol + 0.005 Monoglucosyl-1,2 dimyristoylglycerol -> Lipid | cytosol | - | - | -
palmitoyl-UDP-glucosyltransferase (diglucosyl) | UDP-glucose + Monoglucosyl-1,2 dipalmitoylglycerol <-> UDP + Diglucosyl-1,2 dipalmitoylglycerol | cytosol | - | - | -
Teichoic acid biosynthesis | N-Acetyl-beta-D-mannosaminyl-1,4-N-acetyl-D- glucosaminyldiphosphoundecaprenol + CDPglycerol -> Teichoic acid + CMP | cytosol | - | - | -
Gram positive cell wall biosynthesis | 1.5 generic peptidoglycan (mass) + 0.05 Teichoic acid -> Cell Wall polymer | cytosol | - | - | -
rxn40643_c | 3 Reduced-flavodoxins + 4 O2 + 2 L-Arginine + 4 H+ <-> 2 Citrulline + 2 NO + 3 Oxidized-flavodoxins + 4 H2O | cytosol | 1.14.14.47 | - | -
rxn01931 | 3-Hydroxyanthranilate + H+ -> o-Aminophenol + CO2 | cytosol | 4.1.1.- | - | -
CDP-Diacylglycerol pyrophostatase (n-C16:0) | CDP-1,2-dihexadecanoylglycerol + H2O <-> 1,2-dihexadecanoyl-sn-glycerol 3-phosphate + CMP + H+ | cytosol | 3.6.1.26 | - | -
Phospholipase A1 (phosphatidate, n-C16:0) (periplasm) | H2O + 1,2-dihexadecanoyl-sn-glycerol 3-phosphate <-> H+ + Palmitate + 2-hexadecanoyl-sn-glycerol 3-phosphate | cytosol | 3.1.1.32 | - | -
Lysophospholipase L2 (2-acylglycerophosphotidate, n-C16:0) | 2-hexadecanoyl-sn-glycerol 3-phosphate + H2O <-> 2 H+ + Glycerol-3-phosphate + Palmitate | cytosol | 3.1.1.5 | - | -
Phosphatidylglycerol synthase (n-C14:0) | CDP-1,2-ditetradecanoylglycerol + Glycerol-3-phosphate <-> CMP + Phosphatidylglycerophosphate ditetradecanoyl | cytosol | 2.7.8.5 | - | -
Phosphatidylglycerol synthase (n-C16:0) | CDP-1,2-dihexadecanoylglycerol + Glycerol-3-phosphate <-> CMP + Phosphatidylglycerophosphate dihexadecanoyl | cytosol | 2.7.8.5 | - | -
Lysophospholipase L1 (2-acylglycerophosphotidate, n-C18:0) (periplasm) | 1-octadecanoyl-sn-glycerol 3-phosphate + H2O <-> ocdca + H+ + Glycerol-3-phosphate | cytosol | 3.1.1.5 | - | -
glycerol-3-phosphate acyltransferase (C14:0) | Glycerol-3-phosphate + Myristoyl-ACP <-> 1-tetradecanoyl-sn-glycerol 3-phosphate + ACP | cytosol | 2.3.1.15 | - | -
1-tetradecanoyl-sn-glycerol 3-phosphate O-acyltransferase (n-C14:0) | 1-tetradecanoyl-sn-glycerol 3-phosphate + H+ + Myristoyl-ACP <-> 1,2-ditetradecanoyl-sn-glycerol 3-phosphate + ACP | cytosol | 2.3.1.51 | - | -
Phosphatidate phosphatase (n-C14:0) | 1,2-ditetradecanoyl-sn-glycerol 3-phosphate + H2O <-> 1,2-Diacyl-sn-glycerol ditetradecanoyl + Phosphate + H+ | cytosol | 3.1.3.4 | - | -
myristoyl-UDP-glucosyltransferase (monoglucosyl) | UDP-glucose + 1,2-Diacyl-sn-glycerol ditetradecanoyl <-> UDP + Monoglucosyl-1,2 dimyristoylglycerol | cytosol | - | - | -
myristoyl-UDP-glucosyltransferase (diglucosyl) | UDP-glucose + Monoglucosyl-1,2 dimyristoylglycerol <-> UDP + Diglucosyl-1,2 dimyristoylglycerol | cytosol | - | - | -
CDP-diacylglycerol synthetase (n-C14:0) | CTP + 1,2-ditetradecanoyl-sn-glycerol 3-phosphate <-> PPi + H+ + CDP-1,2-ditetradecanoylglycerol | cytosol | 2.7.7.41 | - | -
Phospholipase A2 (phosphatidate, n-C18:0) (periplasm) | 1,2-dioctadecanoyl-sn-glycerol 3-phosphate + H2O <-> 2 H+ + ocdca + 1-octadecanoyl-sn-glycerol 3-phosphate | cytosol | 3.1.1.4 | - | -
diacylglycerol kinase (n-C16:0) | ATP + 1,2-Diacyl-sn-glycerol dihexadecanoyl <-> ADP + 1,2-dihexadecanoyl-sn-glycerol 3-phosphate | cytosol | 2.7.1.107 | - | -
DNA replication | dATP + 0.5 dCTP + TTP + 0.5 dGTP + 4 ATP + H2O -> DNA replication + 4 ADP + 4 Phosphate + PPi | cytosol | - | - | -
rxn41598_c | 12 Reduced-ferredoxins + 40 H2O + 40 ATP + N2 <-> 12 Oxidized-ferredoxins + 40 ADP + 40 Phosphate + 2 NH3 + 26 H+ + 3 H2 | cytosol | 1.18.6.2 | - | -
Fatty acid oxidation (n-C16:0) | 7 NADH + PPi + AMP + 8 Acetyl-CoA + 8 H+ + 7 FADH2 -> 7 H2O + ATP + 7 NAD + 8 CoA + 7 FAD + Palmitate | cytosol | - | - | -
nitrite oxidase | O2 + 2 Nitrite -> 2 H+ + 2 Nitrate | cytosol | - | - | -
Sodium Pump | H2O [extracellular] + ATP [cytosol] + 2 K+ [extracellular] + 3 Na+ [extracellular] <-> ADP [cytosol] + Phosphate [cytosol] + H+ [cytosol] + 2 K+ [cytosol] + 3 Na+ [cytosol] | several | 3.6.3.9, 7.2.2.l | - | -
4-Aminobenzoate Hydroxylase | O2 + 2 H+ + ABEE + NADH-P-OR-NOP <-> p-Aminophenol + H2O + CO2 + NAD(P)+ | cytosol | 1.14.13.27 | - | -
rxn47121_c | UTP + Deoxyadenosine <-> UDP + H+ + dAMP | cytosol | - | - | -
RNA transcription | 0.5 CTP + 0.5 UTP + 2 ATP + 0.5 GTP + H2O -> RNA transcription + 2 ADP + 2 Phosphate + PPi | cytosol | - | - | -
Fatty acid oxidation (octadecanoate) | 8 NADH + PPi + AMP + 9 Acetyl-CoA + 9 H+ + 8 FADH2 -> 8 H2O + ATP + 8 NAD + 9 CoA + 8 FAD + ocdca | cytosol | - | - | -
Peptidoglycan synthesis | Undecaprenyl-diphospho-N-acetylmuramoyl-(N-acetylglucosamine)-L-alanyl-gamma-D-glutamyl-L-lysyl-D-alanyl-D-alanine + Undecaprenyl-diphospho-N-acetylmuramoyl--N-acetylglucosamine-L-ala-D-glu-meso-2-6-diaminopimeloyl-D-ala-D-ala + 4 ATP + H2O -> generic peptidoglycan (mass) + Bactoprenyl diphosphate + 0.5 D-Alanine + 4 ADP + 4 Phosphate | cytosol | - | - | -
D-Amino acid dehydrogenase | H2O + FAD + D-Alanine <-> NH3 + Pyruvate + FADH2 | cytosol | 1.4.99.1 | - | -
Fatty acid oxidation (Dodecanoate, Lauric Acid, C12:0) | 5 NADH + PPi + AMP + 6 Acetyl-CoA + 6 H+ + 5 FADH2 -> 5 H2O + ATP + 5 NAD + 6 CoA + 5 FAD + ddca | cytosol | - | - | -
UDP-N-acetyl-D-glucosamine:protein-O-beta-N-acetyl-D-glucosaminyl transferase | [Protein]-L-serine + UDP-N-acetylglucosamine <-> [Protein]-3-O-(N-acetyl-D-glucosaminyl)-L-serine + UDP | cytosol | 2.4.1.255 | mrm:A7982_07195 or atw:C0099_10040 | -
[protein]-3-O-(N-acetyl-D-glucosaminyl)-L-serine N-acetylglucosaminyl hydrolase | [Protein]-3-O-(N-acetyl-D-glucosaminyl)-L-serine + H2O <-> [Protein]-L-serine + N-Acetyl-D-glucosamine | cytosol | 3.2.1.169 | - | -
cardiolipin hydrolase (periplasm, n-C18:0) | cardiolipin tetraoctadecanoyl + H2O <-> 1,2-dioctadecanoyl-sn-glycerol 3-phosphate + Phosphatidylglycerol dioctadecanoyl | cytosol | - | - | -
cardiolipin synthase (periplasmic, n-C18:0) | 2 Phosphatidylglycerol dioctadecanoyl <-> Glycerol + cardiolipin tetraoctadecanoyl | cytosol | - | - | -